Viral life cycle - HIV-1 - Halobacterium sp. DL1
KEGG pathway hdl03250
Organism: Halobacterium sp. DL1 (Prokaryotes > Archaea > Methanobacteriota > Halobacterium)
Derived from the reference map by orthology, which does not show that the pathway is active here.
Class: Genetic Information Processing > Information processing in viruses

[Genes]
HALDL1_14560: cyclophilin [K03767; EC 5.2.1.8]
HALDL1_15135: DNA-directed RNA polymerase subunit E'' [K15171]
nusG (HALDL1_06020): transcription antitermination protein NusG [K15172]
